Pathway: Peroxisome - Phormidium yuhuli
KEGG pathway pyh04146
Organism: Phormidium yuhuli (Prokaryotes > Bacteria > Cyanobacteriota > Phormidium)
Projected from a reference pathway through KEGG orthologs, so not all of it need apply to this organism.
Only part of this genome's gene assignments is listed here.
Class: Cellular Processes > Transport and catabolism

[Genes]
  NEA10_06520: NADP-dependent isocitrate dehydrogenase [K00031; EC 1.1.1.42]
  NEA10_03040: AMP-binding protein [K01897; EC 6.2.1.3]
  NEA10_03690: superoxide dismutase [K04564; EC 1.15.1.1]
